Malaria - Plasmodium adleri
KEGG pathway plag05144
Organism: Plasmodium adleri (Eukaryotes > Protists > Alveolates > Apicomplexans)
Projected from a reference pathway through KEGG orthologs, so not all of it need apply to this organism.
Class: Human Diseases > Infectious disease: parasitic

Genes:
  PADL01_1341600 (39743662): sporozoite microneme protein [K13833]
  PADL01_0408200 (39740169): sporozoite microneme protein 2 [K13834]
  PADL01_1217100 (39742879): cell-traversal protein for ookinetes and sporozoites [K13835]
  PADL01_0303400 (39739893): circumsporozoite protein [K13836]
  PADL01_1335000 (39743596): thrombospondin-related anonymous protein [K13837]
  PADL01_0205500 (39739731): merozoite surface protein 2 [K13839]
  PADL01_1033800 (39742216): merozoite surface protein 3 [K13840]
  PADL01_0205600 (39739732): merozoite surface protein 5 [K13842]
  PADL01_0501300 (39740329): merozoite surface protein 8 [K13844]
  PADL01_1131700 (39742562): apical merozoite antigen 1 [K13845]
  PADL01_0729200 (39741218): erythrocyte-binding antigen 175 [K13847]
  PADL01_1300300 (39743249): erythrocyte-binding antigen 140 [K13848]
  PADL01_1334100 (39743587): reticulocyte binding protein 2 homologue b [K13849]
  PADL01_0012800 (39739268): repetitive interspersed family protein [K13851]
  PADL01_0402300 (39740110): repetitive interspersed family protein [K13851]
  PADL01_0412200 (39740209): repetitive interspersed family protein [K13851]
  PADL01_0420200 (39740288): repetitive interspersed family protein [K13851]
  PADL01_0808100 (39741303): repetitive interspersed family protein [K13851]
  PADL01_1100300 (39742249): repetitive interspersed family protein [K13851]
  PADL01_1220000 (39742908): repetitive interspersed family protein [K13851]
  PADL01_0005900 (39739199): subtelomeric variable open reading frame [K13852]
  PADL01_0037700 (39739515): subtelomeric variable open reading frame [K13852]
  PADL01_0041800 (39739537): subtelomeric variable open reading frame [K13852]
  PADL01_0700300 (39740930): subtelomeric variable open reading frame [K13852]
